Valine, leucine and isoleucine biosynthesis - Baudoinia panamericana
KEGG pathway bcom00290
Organism: Baudoinia panamericana (Eukaryotes > Fungi > Ascomycetes > Dothideomycetes)
The steps and any description are KEGG's general ones. This genome's genes are matched to them by orthology.
Only part of this genome's gene assignments is listed here.
Class: Metabolism > Amino acid metabolism

Valine/isoleucine biosynthesis, pyruvate => valine / 2-oxobutanoate => isoleucine (module M00019, complete in this genome)
1. Pyruvate => (S)-2-Acetolactate. (S)-2-Acetolactate + CO2 <=> 2 Pyruvate (R00226, EC 2.2.1.6). Catalysed by acetolactate synthase I/II/III large subunit: BAUCODRAFT_76975; acetolactate synthase I/III small subunit: BAUCODRAFT_68862.
2. (S)-2-Acetolactate <=> 3-Hydroxy-3-methyl-2-oxobutanoic acid (R05071, EC 1.1.1.86). Catalysed by ketol-acid reductoisomerase: BAUCODRAFT_97546.
3. 3-Hydroxy-3-methyl-2-oxobutanoic acid <=> (R)-2,3-Dihydroxy-3-methylbutanoate. (R)-2,3-Dihydroxy-3-methylbutanoate + NADP+ <=> 3-Hydroxy-3-methyl-2-oxobutanoic acid + NADPH + H+ (R04440, EC 1.1.1.86). Catalysed by ketol-acid reductoisomerase: BAUCODRAFT_97546.
  Alternative to steps 2-3: (S)-2-Acetolactate => (R)-2,3-Dihydroxy-3-methylbutanoate. (R)-2,3-Dihydroxy-3-methylbutanoate + NADP+ <=> (S)-2-Acetolactate + NADPH + H+ (R04439, EC 1.1.1.86). Catalysed by ketol-acid reductoisomerase: BAUCODRAFT_97546.
4. (R)-2,3-Dihydroxy-3-methylbutanoate => 3-Methyl-2-oxobutanoic acid. (R)-2,3-Dihydroxy-3-methylbutanoate <=> 3-Methyl-2-oxobutanoic acid + H2O (R04441, EC 4.2.1.9). Catalysed by dihydroxy-acid dehydratase: BAUCODRAFT_129421, BAUCODRAFT_340119.
5. 3-Methyl-2-oxobutanoic acid => L-Valine. L-Valine + 2-Oxoglutarate <=> 3-Methyl-2-oxobutanoic acid + L-Glutamate (R01214, EC 2.6.1.42). Catalysed by branched-chain amino acid aminotransferase: BAUCODRAFT_33388, BAUCODRAFT_39252, BAUCODRAFT_60927.
6. New starting compound: 2-Oxobutanoate => (S)-2-Aceto-2-hydroxybutanoate. Pyruvate + 2-Oxobutanoate <=> (S)-2-Aceto-2-hydroxybutanoate + CO2 (R08648, EC 2.2.1.6). Catalysed by acetolactate synthase I/II/III large subunit: BAUCODRAFT_76975; acetolactate synthase I/III small subunit: BAUCODRAFT_68862.
7. (S)-2-Aceto-2-hydroxybutanoate <=> (R)-3-Hydroxy-3-methyl-2-oxopentanoate (R05069, EC 1.1.1.86). Catalysed by ketol-acid reductoisomerase: BAUCODRAFT_97546.
8. (R)-3-Hydroxy-3-methyl-2-oxopentanoate <=> (R)-2,3-Dihydroxy-3-methylpentanoate. (R)-2,3-Dihydroxy-3-methylpentanoate + NADP+ <=> (R)-3-Hydroxy-3-methyl-2-oxopentanoate + NADPH + H+ (R05068, EC 1.1.1.86). Catalysed by ketol-acid reductoisomerase: BAUCODRAFT_97546.
9. (R)-2,3-Dihydroxy-3-methylpentanoate => (S)-3-Methyl-2-oxopentanoic acid. (R)-2,3-Dihydroxy-3-methylpentanoate <=> (S)-3-Methyl-2-oxopentanoic acid + H2O (R05070, EC 4.2.1.9). Catalysed by dihydroxy-acid dehydratase: BAUCODRAFT_129421, BAUCODRAFT_340119.
10. (S)-3-Methyl-2-oxopentanoic acid => L-Isoleucine. L-Isoleucine + 2-Oxoglutarate <=> (S)-3-Methyl-2-oxopentanoic acid + L-Glutamate (R02199, EC 2.6.1.42). Catalysed by branched-chain amino acid aminotransferase: BAUCODRAFT_33388, BAUCODRAFT_39252, BAUCODRAFT_60927.

Leucine biosynthesis, 2-oxoisovalerate => 2-oxoisocaproate (module M00432, complete in this genome)
1. 3-Methyl-2-oxobutanoic acid + Acetyl-CoA => alpha-Isopropylmalate. alpha-Isopropylmalate + CoA <=> Acetyl-CoA + 3-Methyl-2-oxobutanoic acid + H2O (R01213, EC 2.3.3.13). Catalysed by 2-isopropylmalate synthase: BAUCODRAFT_569579.
2. alpha-Isopropylmalate <=> (2R,3S)-3-Isopropylmalate. alpha-Isopropylmalate <=> 2-Isopropylmaleate + H2O (R03968, EC 4.2.1.33). Catalysed by 3-isopropylmalate dehydratase: BAUCODRAFT_245692. Then: (2R,3S)-3-Isopropylmalate <=> 2-Isopropylmaleate + H2O (R04001, EC 4.2.1.33). Catalysed by 3-isopropylmalate dehydratase: BAUCODRAFT_245692.
3. (2R,3S)-3-Isopropylmalate => 4-Methyl-2-oxopentanoate. (2R,3S)-3-Isopropylmalate + NAD+ <=> (2S)-2-Isopropyl-3-oxosuccinate + NADH + H+ (R04426, EC 1.1.1.85). Catalysed by 3-isopropylmalate dehydrogenase: BAUCODRAFT_28747, BAUCODRAFT_38309. Then: 4-Methyl-2-oxopentanoate + CO2 <=> (2S)-2-Isopropyl-3-oxosuccinate (R01652). Non-enzymatic.

Further reactions
  L-Threonine => 2-Oxobutanoate. L-Threonine <=> 2-Oxobutanoate + Ammonia (R00996, EC 4.3.1.19). Catalysed by threonine dehydratase: BAUCODRAFT_126331, BAUCODRAFT_140794; L-serine/L-threonine ammonia-lyase: BAUCODRAFT_152648.
  D-erythro-3-Methylmalate => 2-Oxobutanoate. 2-Oxobutanoate + CO2 + NADH + H+ <=> D-erythro-3-Methylmalate + NAD+ (R00994, EC 1.1.1.85). Catalysed by 3-isopropylmalate dehydrogenase: BAUCODRAFT_28747, BAUCODRAFT_38309.
  L-Leucine <=> 4-Methyl-2-oxopentanoate. L-Leucine + 2-Oxoglutarate <=> 4-Methyl-2-oxopentanoate + L-Glutamate (R01090, EC 2.6.1.42). Catalysed by branched-chain amino acid aminotransferase: BAUCODRAFT_33388, BAUCODRAFT_39252, BAUCODRAFT_60927.

Modules complete in this genome
  Valine/isoleucine biosynthesis, pyruvate => valine / 2-oxobutanoate => isoleucine (M00019)
  Isoleucine biosynthesis, threonine => 2-oxobutanoate => isoleucine (M00570)
  Leucine biosynthesis, 2-oxoisovalerate => 2-oxoisocaproate (M00432)
